Pantothenate and CoA biosynthesis in unclassified Erysipelotrichaceae (metagenomic species pangenome msp_0973)
Subsystem of Gut microbiome atlas model msp_0973, a genome-scale metabolic model of unclassified Erysipelotrichaceae (metagenomic species pangenome msp_0973). It holds 11 reactions.
The model file names no subsystems; reactions are grouped by the subsystem or pathway that their identifiers have in BiGG, VMH, KEGG or MetaCyc, so a group may be only a fragment of its pathway.

reaction | equation | compartment | EC | gene rule | PMID
rxn00003: 2-Acetolactate pyruvate-lyase (carboxylating) | 2 Pyruvate + H+ → CO2 + ALCTT | cytosol | 2.2.1.6, 4.1.3.18 | - | -
rxn02186: 2,3-Dihydroxy-3-methylbutanoate:NADP+ oxidoreductase (isomerizing) | NADPH + H+ + ALCTT → NADP + 2,3-Dihydroxy-isovalerate | cytosol | 1.1.1.86 | - | -
rxn00898: 2,3-Dihydroxy-3-methylbutanoate hydro-lyase | 2,3-Dihydroxy-isovalerate → H2O + 3-Methyl-2-oxobutanoate | cytosol | 4.2.1.9 | - | -
rxn01790: (R)-Pantoate:NADP+ 2-oxidoreductase | NADPH + H+ + 2-Dehydropantoate → NADP + Pantoate | cytosol | 1.1.1.169 | - | -
rxn02128: ATP:pantothenate 4'-phosphotransferase | ATP + Pantetheine → ADP + Phosphopantetheine | cytosol | 2.7.1.33, 2.7.1.34 | - | -
rxn02175: ATP:pantetheine-4'-phosphate adenylyltransferase | ATP + Phosphopantetheine ⇌ PPi + Dephospho-CoA | cytosol | 2.7.7.3 | - | -
rxn00100: ATP:dephospho-CoA 3'-phosphotransferase | ATP + Dephospho-CoA → ADP + CoA | cytosol | 2.7.1.24 | - | -
rxn03047: ATP:pantothenate 4'-phosphotransferase | ATP + N-Pantothenoylcysteine ⇌ ADP + (R)-4'-Phosphopantothenoyl-L-cysteine | cytosol | 2.7.1.33 | - | -
rxn02341: N-[(R)-4'-Phosphopantothenoyl]-L-cysteine carboxy-lyase | H+ + (R)-4'-Phosphopantothenoyl-L-cysteine → CO2 + Phosphopantetheine | cytosol | 4.1.1.36 | - | -
rxn12510: ATP:pantothenate 4'-phosphotransferase | ATP + PAN → ADP + 4-phosphopantothenate | cytosol | 2.7.1.33 | - | -
rxn09177: phosphopantothenate-cysteine ligase | CTP + L-Cysteine + 4-phosphopantothenate → PPi + CMP + (R)-4'-Phosphopantothenoyl-L-cysteine | cytosol | 6.3.2.5 | - | -